# Adgrb2
Organism: Mus musculus (translated from human by orthology)
Evidence: text mining, prediction, high-throughput screens or automatic expansion of pathway diagrams; not curated as such by hand
Identifier: Q8CGM1
Protein name: Adhesion G protein-coupled receptor B2

Text-mined or predicted regulation:
E2f4 (Transcription factor E2F4) regulates transcription of Adgrb2 [PAZAR, DoRothEA confidence D; PMID 21247883]
Transcription factors without a cited paper, each regulates transcription of Adgrb2: Bcl6, Klf9, Mbd2, Pbx2, Prdm14, Zfp273, Zfp457, Zfp58, Zfp595, Zfp708, Zfp738, Zfp85, Znf263, Znf728 [ReMap, DoRothEA confidence D]; Ctcf, Egr1, Esr1, Ets1, Fos, Foxa1, Gata3, Stat1, Tfap2c [PAZAR, DoRothEA confidence D]; Foxp1 [JASPAR, PAZAR, DoRothEA confidence C]; Snai2 [HOCOMOCO, ReMap, DoRothEA confidence C]